MapMan bin: RNA biosynthesis > RNA polymerase II-dependent transcription > transcription elongation > PAF1C transcription initiation and elongation complex > component VIP5/RTF1
Species: Utricularia gibba
Database: MapMan bin assignment (PLAZA 5.0)
Identifier: 15.3.5.1.3
Parent bin: RNA biosynthesis > RNA polymerase II-dependent transcription > transcription elongation > PAF1C transcription initiation and elongation complex

Genes assigned to this bin (1):
- unitig_748.g8020
